Glycolysis / Gluconeogenesis in Serratia proteamaculans (strain 568)
Subsystem of Path2Models BMID000000140805, a genome-scale metabolic model of Serratia proteamaculans (strain 568). It holds 48 reactions and 109 genes.
The model assigns no subsystems; reactions are grouped by the KEGG pathway of their KEGG reaction, so a group may be only a fragment of its pathway. Arrows are two-way because the pipeline did not curate directions.

reaction | equation | compartment | EC | gene rule | PMID
D-fructose-1,6-bisphosphate D-glyceraldehyde-3-phosphate-lyase (glycerone-phosphate-forming) | D-fructofuranose 1,6-bisphosphate(4-) <-> D-glyceraldehyde 3-phosphate + glycerone phosphate | intracellular | 4.1.2.13 | Spro_1033 or Spro_2255 or Spro_3568 or Spro_3944 or MetaCyc_GI55_1540_MONOMER or MetaCyc_GI55_2314_MONOMER or MetaCyc_GI55_2638_MONOMER or MetaCyc_GI55_3642_MONOMER or MetaCyc_GI55_4028_MONOMER | -
D-glyceraldehyde-3-phosphate:NAD+ oxidoreductase (phosphorylating) | H(+) + NADH(2-) + 3-phosphonato-D-glyceroyl phosphate(4-) <-> D-glyceraldehyde 3-phosphate + NAD(+) + phosphate | intracellular | 1.2.1.12, 1.2.1.13, 1.2.1.59 | Spro_2728 or Spro_3119 or MetaCyc_GI55_2789_MONOMER or MetaCyc_GI55_3182_MONOMER or MetaCyc_GI55_4030_MONOMER | -
D-glyceraldehyde-3-phosphate aldose-ketose-isomerase | glycerone phosphate <-> D-glyceraldehyde 3-phosphate | intracellular | 5.3.1.1 | Spro_4805 or MetaCyc_GI55_4905_MONOMER | -
D-glyceraldehyde-3-phosphate:NADP+ oxidoreductase (phosphorylating) | H(+) + 3-phosphonato-D-glyceroyl phosphate(4-) + NADPH <-> NADP(+) + D-glyceraldehyde 3-phosphate + phosphate | intracellular | 1.2.1.13, 1.2.1.59 | Spro_2728 or Spro_3119 | -
D-glyceraldehyde-3-phosphate:ferredoxin oxidoreductase | 2 H(+) + 3-phospho-D-glycerate + 2 reduced ferredoxin <-> 2 oxidized ferredoxin + H2O + D-glyceraldehyde 3-phosphate | intracellular | 1.2.7.5, 1.2.7.6 | - | -
pyruvate:ferredoxin 2-oxidoreductase (CoA-acetylating) | H(+) + CO(2) + reduced ferredoxin + acetyl-CoA(4-) <-> CoA + oxidized ferredoxin + pyruvate | intracellular | 1.2.7.-, 1.2.7.1 | Spro_1702 or Spro_2642 or Spro_4009 or Spro_4010 or Spro_4011 or Spro_4777 or Spro_2604 | -
pyruvate:thiamin diphosphate acetaldehydetransferase (decarboxylating) | H(+) + H(+) + pyruvate + Thiamine diphosphate <-> CO(2) + 2-Hydroxyethyl-ThPP | intracellular | 1.2.4.1, 2.2.1.6, 4.1.1.1 | Spro_4011 or Spro_0733 or Spro_0734 or Spro_0748 or Spro_0749 or Spro_3432 or Spro_3956 or Spro_4759 or Spro_4760 or Spro_4009 or Spro_4010 or Spro_4777 or MetaCyc_GI55_1714_MONOMER or MetaCyc_GI55_4095_MONOMER | -
R03270 | H(+) + [Dihydrolipoyllysine-residue acetyltransferase] S-acetyldihydrolipoyllysine + Thiamine diphosphate <-> 2-Hydroxyethyl-ThPP + Enzyme N6-(lipoyl)lysine | intracellular | 1.2.4.1 | Spro_4011 or Spro_4009 or Spro_4010 or Spro_4777 | -
enzyme N6-(dihydrolipoyl)lysine:NAD+ oxidoreductase | H(+) + NADH(2-) + Enzyme N6-(lipoyl)lysine <-> dihydrolipoylprotein + NAD(+) | intracellular | 1.8.1.4 | Spro_4009 or Spro_4777 or Spro_1267 or Spro_1268 or Spro_4010 or Spro_4011 | -
acetyl-CoA:enzyme N6-(dihydrolipoyl)lysine S-acetyltransferase | dihydrolipoylprotein + acetyl-CoA(4-) <-> CoA + [Dihydrolipoyllysine-residue acetyltransferase] S-acetyldihydrolipoyllysine | intracellular | 2.3.1.12 | Spro_4010 or Spro_4009 or Spro_4011 or Spro_4777 | -
Acetaldehyde:NAD+ oxidoreductase | H2O + acetaldehyde + NAD(+) <-> 2 H(+) + NADH(2-) + acetate | intracellular | 1.17.1.4, 1.2.1.18, 1.2.1.19, 1.2.1.21, 1.2.1.22, 1.2.1.24, 1.2.1.28, 1.2.1.3, 1.2.1.31, 1.2.1.32, 1.2.1.36, 1.2.1.39, 1.2.1.41, 1.2.1.46, 1.2.1.47, 1.2.1.48, 1.2.1.5, 1.2.1.69, 1.2.1.8, 1.5.1.12 | Spro_2410 or MetaCyc_GI55_1888_MONOMER or MetaCyc_GI55_2469_MONOMER or MetaCyc_GI55_2600_MONOMER or MetaCyc_GI55_3087_MONOMER or MetaCyc_GI55_3132_MONOMER or MetaCyc_GI55_3950_MONOMER or MetaCyc_GI55_4041_MONOMER or MetaCyc_GI55_4716_MONOMER | -
Acetate:CoA ligase (AMP-forming) | diphosphate(3-) + AMP + acetyl-CoA(4-) <-> CoA + acetate + ATP | intracellular | 6.2.1.1 | Spro_0297 or MetaCyc_GI55_316_MONOMER | -
Acetaldehyde:NADP+ oxidoreductase | H2O + NADP(+) + acetaldehyde <-> 2 H(+) + acetate + NADPH | intracellular | 1.2.1.3, 1.2.1.4, 1.2.1.5 | Spro_2410 or MetaCyc_GI55_3087_MONOMER | -
Acetate:CoA ligase (ADP-forming) | CoA + acetate + ATP <-> acetyl-CoA(4-) + ADP + phosphate | intracellular | 6.2.1.13 | Spro_0297 or MetaCyc_GI55_316_MONOMER | -
ethanol:NAD+ oxidoreductase | H(+) + NADH(2-) + acetaldehyde <-> ethanol + NAD(+) | intracellular | 1.1.1.1, 1.1.1.6, 1.1.1.71, 1.1.1.78 | Spro_1557 or Spro_2403 or Spro_2704 or Spro_3658 | -
Ethanol:NADP+ oxidoreductase | H(+) + NADPH + acetaldehyde <-> ethanol + NADP(+) | intracellular | 1.1.1.1, 1.1.1.184, 1.1.1.191, 1.1.1.2, 1.1.1.21, 1.1.1.215, 1.1.1.263, 1.1.1.265, 1.1.1.283, 1.1.1.71, 1.1.1.72, 1.1.1.79, 1.1.1.91 | Spro_1557 or Spro_2403 or Spro_2704 or Spro_3658 | -
ethanol:cytochrome c oxidoreductase | 2 H(+) + 2 ferrocytochrome c + acetaldehyde <-> 2 ferricytochrome c + ethanol | intracellular | 1.1.2.8 | Spro_1557 or Spro_2403 or Spro_2704 or Spro_3658 | -
ethanol:cytochrome c oxidoreductase | 2 H(+) + 2 a reduced cytochrome cL + acetaldehyde <-> ethanol + 2 Cytochrome cL | intracellular | 1.1.2.7 | Spro_1557 or Spro_2403 or Spro_2704 or Spro_3658 | -
(S)-Lactate:NAD+ oxidoreductase | H(+) + NADH(2-) + pyruvate <-> (S)-lactate + NAD(+) | intracellular | 1.1.1.27 | Spro_3855 or MetaCyc_GI55_1886_MONOMER or MetaCyc_GI55_3938_MONOMER | -
ATP:oxaloacetate carboxy-lyase (transphosphorylating;phosphoenolpyruvate-forming) | CO(2) + ADP + phosphoenolpyruvate <-> ATP + oxaloacetate | intracellular | 4.1.1.49 | Spro_2098 or Spro_4617 or Spro_4783 or MetaCyc_GI55_2155_MONOMER or MetaCyc_GI55_4710_MONOMER | -
GTP:oxaloacetate carboxy-lyase (adding GTP;phosphoenolpyruvate-forming) | H(+) + oxaloacetate + GTP <-> CO(2) + GDP(2-) + phosphoenolpyruvate | intracellular | 4.1.1.32 | Spro_2098 or Spro_4617 or Spro_4783 | -
ITP:oxaloacetate carboxy-lyase (adding ITP; phosphoenolpyruvate-forming) | H(+) + CO(2) + phosphoenolpyruvate + IDP <-> ITP(3-) + oxaloacetate | intracellular | 4.1.1.32, 4.1.1.49 | Spro_2098 or Spro_4617 or Spro_4783 | -
ATP:pyruvate 2-O-phosphotransferase | pyruvate + ATP <-> H(+) + ADP + phosphoenolpyruvate | intracellular | 2.7.1.40 | Spro_2187 or Spro_2770 or Spro_3613 or Spro_2174 or MetaCyc_GI55_2243_MONOMER or MetaCyc_GI55_2831_MONOMER | -
2-phospho-D-glycerate hydro-lyase (phosphoenolpyruvate-forming) | H2O + phosphoenolpyruvate <-> 2-phospho-D-glycerate | intracellular | 4.2.1.11 | Spro_0795 or MetaCyc_GI55_823_MONOMER | -
2-Phospho-D-glycerate 2,3-phosphomutase | 3-phospho-D-glycerate <-> 2-phospho-D-glycerate | intracellular | 5.4.2.1, 5.4.2.4 | Spro_0678 or Spro_1288 or Spro_4819 or MetaCyc_GI55_706_MONOMER or MetaCyc_GI55_1338_MONOMER or MetaCyc_GI55_4919_MONOMER | -
ATP:D-fructose-6-phosphate 1-phosphotransferase | H(+) + D-fructofuranose 1,6-bisphosphate(4-) + ADP <-> ATP + beta-D-fructofuranose 6-phosphate(2-) | intracellular | 2.7.1.11 | Spro_2258 or Spro_4807 or Spro_0464 or Spro_4799 or MetaCyc_GI55_2317_MONOMER or MetaCyc_GI55_4907_MONOMER | -
D-Fructose-1,6-bisphosphate 1-phosphohydrolase | H2O + D-fructofuranose 1,6-bisphosphate(4-) <-> beta-D-fructofuranose 6-phosphate(2-) + phosphate | intracellular | 3.1.3.11 | Spro_0464 or Spro_4799 or Spro_2258 or Spro_4807 or MetaCyc_GI55_487_MONOMER or MetaCyc_GI55_4899_MONOMER | -
alpha-D-Glucose 6-phosphate ketol-isomerase | beta-D-fructofuranose 6-phosphate(2-) <-> alpha-D-glucose 6-phosphate(2-) | intracellular | 5.3.1.9 | Spro_4276 or Spro_4277 or Spro_4477 or MetaCyc_GI55_4361_MONOMER or MetaCyc_GI55_4564_MONOMER | -
Protein-N(pai)-phosphohistidine:sugar N(pai)-phosphotransferase | 2 H(+) + alpha-D-glucose 6-phosphate(2-) + Protein histidine <-> D-glucopyranose + Protein N(pi)-phospho-L-histidine | intracellular | 2.7.1.69 | Spro_1914 or Spro_2263 or Spro_3450 | -
Protein-N(pai)-phosphohistidine:sugar N(pai)-phosphotransferase | 2 H(+) + arbutin 6-phosphate + Protein histidine <-> hydroquinone O-beta-D-glucopyranoside + Protein N(pi)-phospho-L-histidine | intracellular | 2.7.1.69 | Spro_0576 or Spro_2008 or Spro_3450 | -
Protein-N(pai)-phosphohistidine:sugar N(pai)-phosphotransferase | 2 H(+) + salicin-6-phosphate + Protein histidine <-> salicin + Protein N(pi)-phospho-L-histidine | intracellular | 2.7.1.69 | Spro_0576 or Spro_3450 | -
alpha-D-Glucose 1-phosphate 1,6-phosphomutase | alpha-D-glucose 6-phosphate(2-) <-> alpha-D-glucose 1-phosphate(2-) | intracellular | 5.4.2.10, 5.4.2.2, 5.4.2.5, 5.4.2.6, 5.4.2.8 | Spro_1241 or MetaCyc_GI55_1286_MONOMER | -
alpha-D-glucose-1-phosphate phosphohydrolase | H2O + alpha-D-glucose 1-phosphate(2-) <-> phosphate + alpha-D-glucose | intracellular | 3.1.3.10 | Spro_3164 | -
D-glucose 1-epimerase | beta-D-glucose <-> alpha-D-glucose | intracellular | 5.1.3.3 | Spro_1290 or MetaCyc_GI55_2790_MONOMER or MetaCyc_GI55_4310_MONOMER or MetaCyc_GI55_1340_MONOMER | -
ATP:alpha-D-glucose 6-phosphotransferase | H(+) + alpha-D-glucose 6-phosphate(2-) + ADP <-> ATP + alpha-D-glucose | intracellular | 2.7.1.1, 2.7.1.2 | Spro_3407 | -
alpha-D-Glucose 6-phosphate phosphohydrolase | H2O + alpha-D-glucose 6-phosphate(2-) <-> phosphate + alpha-D-glucose | intracellular | 3.1.3.9 | Spro_3407 | -
Polyphosphate:D-glucose 6-phosphotransferase | an oligophosphate + alpha-D-glucose <-> an oligophosphate + alpha-D-glucose 6-phosphate(2-) | intracellular | 2.7.1.63 | Spro_3407 | -
Polyphosphate:D-glucose 6-phosphotransferase | beta-D-glucose + an oligophosphate <-> an oligophosphate + beta-D-glucose 6-phosphate(2-) | intracellular | 2.7.1.63 | Spro_3407 | -
D-glucose-6-phosphate aldose-ketose-isomerase | beta-D-fructofuranose 6-phosphate(2-) <-> beta-D-glucose 6-phosphate(2-) | intracellular | 5.3.1.9 | Spro_4276 or Spro_4277 or Spro_4477 or MetaCyc_GI55_4361_MONOMER or MetaCyc_GI55_4564_MONOMER | -
ATP:beta-D-glucose 6-phosphotransferase | H(+) + beta-D-glucose 6-phosphate(2-) + ADP <-> beta-D-glucose + ATP | intracellular | 2.7.1.1, 2.7.1.2 | Spro_3407 or MetaCyc_GI55_3476_MONOMER | -
ADP:D-glucose 6-phosphotransferase | H(+) + AMP + beta-D-glucose 6-phosphate(2-) <-> beta-D-glucose + ADP | intracellular | 2.7.1.147 | Spro_3407 | -
alpha-D-Glucose 6-phosphate ketol-isomerase | alpha-D-glucose 6-phosphate(2-) <-> beta-D-glucose 6-phosphate(2-) | intracellular | 5.1.3.15, 5.3.1.9 | Spro_4276 or Spro_4277 or Spro_4477 or Spro_2729 | -
Arbutin 6-phosphate glucohydrolase | H2O + arbutin 6-phosphate <-> hydroquinone + beta-D-glucose 6-phosphate(2-) | intracellular | 3.2.1.86 | Spro_0575 or Spro_0836 or Spro_2007 or Spro_2324 or Spro_2500 or Spro_4221 or Spro_4591 | -
Salicin 6-phosphate glucohydrolase | H2O + salicin-6-phosphate <-> salicyl alcohol + beta-D-glucose 6-phosphate(2-) | intracellular | 3.2.1.86 | Spro_0575 or Spro_0836 or Spro_2007 or Spro_2324 or Spro_2500 or Spro_4221 or Spro_4591 | -
ADP:D-glucose 6-phosphotransferase | H(+) + AMP + alpha-D-glucose 6-phosphate(2-) <-> ADP + alpha-D-glucose | intracellular | 2.7.1.147 | Spro_3407 | -
D-Glucose-1-phosphate:D-glucose-1-phosphate 6-phosphotransferase | alpha-D-glucose 1,6-bisphosphate(4-) + alpha-D-glucose <-> 2 alpha-D-glucose 1-phosphate(2-) | intracellular | 2.7.1.41 | Spro_3164 | -
ADP:D-fructose-6-phosphate 1-phosphotransferase | H(+) + AMP + D-fructofuranose 1,6-bisphosphate(4-) <-> ADP + beta-D-fructofuranose 6-phosphate(2-) | intracellular | 2.7.1.146 | Spro_0464 or Spro_2258 or Spro_4799 or Spro_4807 | -
ATP:3-phospho-D-glycerate 1-phosphotransferase | 3-phosphonato-D-glyceroyl phosphate(4-) + ADP <-> 3-phospho-D-glycerate + ATP | intracellular | 2.7.2.3 | Spro_3945 or MetaCyc_GI55_4029_MONOMER | -

Genes: Spro_1033, Spro_2255, Spro_3568, Spro_3944, MetaCyc_GI55_1540_MONOMER, MetaCyc_GI55_2314_MONOMER, MetaCyc_GI55_2638_MONOMER, MetaCyc_GI55_3642_MONOMER, MetaCyc_GI55_4028_MONOMER, Spro_2410, MetaCyc_GI55_1888_MONOMER, MetaCyc_GI55_2469_MONOMER, MetaCyc_GI55_2600_MONOMER, MetaCyc_GI55_3087_MONOMER, MetaCyc_GI55_3132_MONOMER, MetaCyc_GI55_3950_MONOMER, MetaCyc_GI55_4041_MONOMER, MetaCyc_GI55_4716_MONOMER, Spro_1557, Spro_2403, Spro_2704, Spro_3658, Spro_4011, Spro_0733, Spro_0734, Spro_0748, Spro_0749, Spro_3432, Spro_3956, Spro_4759, Spro_4760, Spro_4009, Spro_4010, Spro_4777, MetaCyc_GI55_1714_MONOMER, MetaCyc_GI55_4095_MONOMER, Spro_2187, Spro_2770, Spro_3613, Spro_2174, MetaCyc_GI55_2243_MONOMER, MetaCyc_GI55_2831_MONOMER, Spro_0795, MetaCyc_GI55_823_MONOMER, Spro_0678, Spro_1288, Spro_4819, MetaCyc_GI55_706_MONOMER, MetaCyc_GI55_1338_MONOMER, MetaCyc_GI55_4919_MONOMER, Spro_2728, Spro_3119, MetaCyc_GI55_2789_MONOMER, MetaCyc_GI55_3182_MONOMER, MetaCyc_GI55_4030_MONOMER, Spro_4805, MetaCyc_GI55_4905_MONOMER, Spro_2258, Spro_4807, Spro_0464, Spro_4799, MetaCyc_GI55_2317_MONOMER, MetaCyc_GI55_4907_MONOMER, MetaCyc_GI55_487_MONOMER, MetaCyc_GI55_4899_MONOMER, Spro_1914, Spro_2263, Spro_3450, Spro_4276, Spro_4277, Spro_4477, MetaCyc_GI55_4361_MONOMER, MetaCyc_GI55_4564_MONOMER, Spro_1241, MetaCyc_GI55_1286_MONOMER, Spro_3407, MetaCyc_GI55_3476_MONOMER, Spro_2729, Spro_1290, MetaCyc_GI55_2790_MONOMER, MetaCyc_GI55_4310_MONOMER, MetaCyc_GI55_1340_MONOMER, Spro_3164, Spro_1267, Spro_1268, Spro_3945, MetaCyc_GI55_4029_MONOMER, Spro_0576, Spro_2008, Spro_0575, Spro_0836, Spro_2007, Spro_2324, Spro_2500, Spro_4221, Spro_4591, Spro_2098, Spro_4617, Spro_4783, MetaCyc_GI55_2155_MONOMER, MetaCyc_GI55_4710_MONOMER, Spro_0297, MetaCyc_GI55_316_MONOMER, Spro_3855, MetaCyc_GI55_1886_MONOMER, MetaCyc_GI55_3938_MONOMER, Spro_1702, Spro_2642, Spro_2604